7-cyano-7-deazaguanine biosynthesis in Streptomyces cupreus

Class: Purine metabolism. Proteins placed by automatic annotation (unreviewed entries).

Member: 6-carboxytetrahydropterin synthase (EC 4.1.2.50). Genes: H4N64_01815 (A0A7X1M7B8)
  7,8-dihydroneopterin 3'-triphosphate + H2O = 6-carboxy-5,6,7,8-tetrahydropterin + triphosphate + acetaldehyde + 2 H(+) [RHEA:27966]
